Pathway: Bacterial secretion system - Tessaracoccus lapidicaptus
KEGG pathway tla03070
Organism: Tessaracoccus lapidicaptus (Prokaryotes > Bacteria > Actinomycetota > Tessaracoccus)
The steps and any description are KEGG's general ones. This genome's genes are matched to them by orthology.
Class: Environmental Information Processing > Membrane transport

Gram-negative bacteria secrete a wide range of proteins whose functions include biogenesis of organelles, such as pilli and flagella, nutrient acquisition, virulence, and efflux of drugs and other toxins. Six distinct secretion systems have been shown to mediate protein export through the inner and outer membranes of Gram-negative bacteria. These pathways are highly conserved throughout the Gram-negative bacterial species. In Gram-positive bacteria, secreted proteins are commonly translocated across the single membrane by the Sec pathway or the two-arginine (Tat) pathway.

## Genes
  TLA_TLA_00202: hypothetical protein [K03072]
  TLA_TLA_00201: hypothetical protein [K03074]
  secE (TLA_TLA_02409): Protein translocase subunit SecE [K03073]
  secG (TLA_TLA_02656): putative protein-export membrane protein SecG [K03075]
  secY (TLA_TLA_02465): Protein translocase subunit SecY [K03076]
  TLA_TLA_00203: hypothetical protein [K03210]
  yidC (TLA_TLA_01625): Membrane protein insertase YidC [K03217]
  secA (TLA_TLA_00032): Protein translocase subunit SecA [K03070; EC 7.4.2.8]
  ftsY (TLA_TLA_00660): Signal recognition particle receptor FtsY [K03110]
  ffh (TLA_TLA_00652): Signal recognition particle protein [K03106; EC 3.6.5.4]
  tatA (TLA_TLA_00480): Sec-independent protein translocase protein TatA [K03116]
  tatB (TLA_TLA_00883): Sec-independent protein translocase protein TatB [K03117]
  tatC (TLA_TLA_00479): Sec-independent protein translocase protein TatC [K03118]
